A KEGG organism pathway
Organism: Streptococcus ferus (Prokaryotes > Bacteria > Bacilli > Streptococcus)
Genes are placed on KEGG's reference pathway by orthology. The organism may not use every step.

[Reactions]
* Benzoyl phosphate => Benzoate. Benzoyl phosphate + H2O <=> Benzoate + Orthophosphate (R01421, EC 3.6.1.7). Catalysed by acylphosphatase: acyP (NCTC12278_01528).
* Benzamide => Benzoate. Benzamide + H2O <=> Benzoate + Ammonia (R05590, EC 3.5.1.4). Catalysed by amidase: nylA (NCTC12278_00818).

This pathway is Aminobenzoate degradation - Streptococcus ferus.
KEGG pathway sfer00627
Class: Metabolism > Xenobiotics biodegradation and metabolism
